Organism: Homo sapiens

Predicted complexes listed under this subunit:
1. AGBL5, [this subunit] [hu.MAP3]
2. HEPACAM2, [this subunit], CYB5R1 [hu.MAP3]

Subunit: IL20RA